Cell cycle organisation > mitosis and meiosis > meiotic recombination > DNA strand exchange > HOP2-MND1 presynaptic filament stabilization complex > component HOP2
Amborella trichopoda, MapMan bin assignment (PLAZA 5.0)

Identifier: 13.3.5.4.5.2
Parent bin: Cell cycle organisation > mitosis and meiosis > meiotic recombination > DNA strand exchange > HOP2-MND1 presynaptic filament stabilization complex

Genes assigned to this bin (1):
- ATR0665G168
